Prephenate biosynthesis in Alcanivorax profundi

Class: Metabolic intermediate biosynthesis. Proteins placed by automatic annotation (unreviewed entries).

Sub-pathway: prephenate from chorismate
Step 1 of 1: chorismate mutase (EC 5.4.99.5); prephenate dehydratase (EC 4.2.1.51). Genes: D4A39_00850 (A0A418Y1N1)
  chorismate = prephenate [RHEA:13897]
  prephenate + H(+) = 3-phenylpyruvate + CO2 + H2O [RHEA:21648]
